MapMan bin: RNA biosynthesis > transcriptional regulation > bZIP  transcription factor superfamily > transcription factor (DOG)
Species: Cucumis sativus
Database: MapMan bin assignment (MapMan store resource 536)
Identifier: 15.5.4.2
Parent bin: RNA biosynthesis > transcriptional regulation > bZIP  transcription factor superfamily

Genes assigned to this bin (5):
csav3_1g033270, csav3_3g033620, csav3_4g030930, csav3_4g032930, csav3_6g050950
